Organism: Mus musculus (translated from human by orthology)

Regulation collected from pathway and interaction resources:
1. Signalling regulators without a cited paper, each acts on [this gene product]: Atm [SPIKE]
2. Signalling regulators without a cited paper, each inhibits [this gene product]: Csf2 [Wang]
3. Mecp2 (Methyl-CpG-binding protein 2) represses transcription of [this gene product] [GOA; PMID 25722434]
4. Nfe2l3 (Nuclear factor erythroid 2-related factor 3) induces transcription of [this gene product] [ExTRI, NTNU.Curated, SIGNOR; PMID 22247257]

Target: Pla2g7
Identifier: Q60963
Protein name: Platelet-activating factor acetylhydrolase